One subsystem of Gut microbiome atlas model msp_1280, a genome-scale metabolic model of Elusimicrobia bacterium UBA1436 (metagenomic species pangenome msp_1280): 3 reactions.
The model file names no subsystems; reactions are grouped by the subsystem or pathway that their identifiers have in BiGG, VMH, KEGG or MetaCyc, so a group may be only a fragment of its pathway.

- H2O + L-Gulonolactone => H+ + Gulonate in the cytosol. L-Gulono-1,4-lactone lactonohydrolase (EC 3.1.1.17, 3.1.1.25), no gene assigned.
- H2O + Dehydroascorbate => H+ + 2,3-Dioxo-L-gulonate in the cytosol. L-Dehydroascorbate lactonohydrolase (EC 3.1.1.17), no gene assigned.
- H2O + L-Galactose 1-phosphate => Phosphate + H+ + L-Galactose in the cytosol. rxn07489 (EC 3.1.3.-), no gene assigned.

Subsystem: Ascorbate and aldarate metabolism